# O-Antigen repeat unit biosynthesis - Streptomyces griseoviridis
KEGG pathway sgd00542
Organism: Streptomyces griseoviridis (Prokaryotes > Bacteria > Actinomycetota > Streptomyces)
Genes are placed on KEGG's reference pathway by orthology. The organism may not use every step.
Class: Metabolism > Glycan biosynthesis and metabolism

Genes
ELQ87_18270: undecaprenyl/decaprenyl-phosphate alpha-N-acetylglucosaminyl 1-phosphate transferase [K02851; EC 2.7.8.33, 2.7.8.35]
